IMP biosynthesis via de novo pathway in Rubrivivax albus

Class: Purine metabolism. Proteins placed by automatic annotation (unreviewed entries).

Sub-pathway: IMP from 5-formamido-1-(5-phospho-D-ribosyl)imidazole-4-carboxamide
Step 1 of 1: IMP cyclohydrolase (EC 3.5.4.10); phosphoribosylaminoimidazolecarboxamide formyltransferase (EC 2.1.2.3). Genes: purH (ENE75_01585, A0A437K046)
  IMP + H2O = 5-formamido-1-(5-phospho-D-ribosyl)imidazole-4-carboxamide [RHEA:18445]
  (6R)-10-formyltetrahydrofolate + 5-amino-1-(5-phospho-beta-D-ribosyl)imidazole-4-carboxamide = 5-formamido-1-(5-phospho-D-ribosyl)imidazole-4-carboxamide + (6S)-5,6,7,8-tetrahydrofolate [RHEA:22192]

Sub-pathway: N(1)-(5-phospho-D-ribosyl)glycinamide from 5-phospho-alpha-D-ribose 1-diphosphate
Step 1 of 2: amidophosphoribosyltransferase (EC 2.4.2.14). Genes: purF (ENE75_04130, A0A3S2VZM5)
  5-phospho-beta-D-ribosylamine + L-glutamate + diphosphate = 5-phospho-alpha-D-ribose 1-diphosphate + L-glutamine + H2O [RHEA:14905]
Step 2 of 2: phosphoribosylamine--glycine ligase (EC 6.3.4.13). Genes: purD (ENE75_18720, A0A3S2WSK8)
  5-phospho-beta-D-ribosylamine + glycine + ATP = N(1)-(5-phospho-beta-D-ribosyl)glycinamide + ADP + phosphate + H(+) [RHEA:17453]

Sub-pathway: N(2)-formyl-N(1)-(5-phospho-D-ribosyl)glycinamide from N(1)-(5-phospho-D-ribosyl)glycinamide (10-formyl THF route)
Step 1 of 1: phosphoribosylglycinamide formyltransferase 1 (EC 2.1.2.2). Genes: purN (ENE75_17990, A0A437JT23)
  N(1)-(5-phospho-beta-D-ribosyl)glycinamide + (6R)-10-formyltetrahydrofolate = N(2)-formyl-N(1)-(5-phospho-beta-D-ribosyl)glycinamide + (6S)-5,6,7,8-tetrahydrofolate + H(+) [RHEA:15053]

Sub-pathway: N(2)-formyl-N(1)-(5-phospho-D-ribosyl)glycinamide from N(1)-(5-phospho-D-ribosyl)glycinamide (formate route)
Step 1 of 1: phosphoribosylglycinamide formyltransferase 2 (EC 6.3.1.21). Genes: purT (ENE75_12185, A0A437JW36)
  N(1)-(5-phospho-beta-D-ribosyl)glycinamide + formate + ATP = N(2)-formyl-N(1)-(5-phospho-beta-D-ribosyl)glycinamide + ADP + phosphate + H(+) [RHEA:24829]

Sub-pathway: 5-amino-1-(5-phospho-D-ribosyl)imidazole from N(2)-formyl-N(1)-(5-phospho-D-ribosyl)glycinamide
Step 1 of 2: phosphoribosylformylglycinamidine synthase (EC 6.3.5.3). Genes: purL (ENE75_22515, A0A437JNW5)
  N(2)-formyl-N(1)-(5-phospho-beta-D-ribosyl)glycinamide + L-glutamine + ATP + H2O = 2-formamido-N(1)-(5-O-phospho-beta-D-ribosyl)acetamidine + L-glutamate + ADP + phosphate + H(+) [RHEA:17129]
Step 2 of 2: phosphoribosylformylglycinamidine cyclo-ligase (EC 6.3.3.1). Genes: ENE75_15470 (A0A3S2X008)
  2-formamido-N(1)-(5-O-phospho-beta-D-ribosyl)acetamidine + ATP = 5-amino-1-(5-phospho-beta-D-ribosyl)imidazole + ADP + phosphate + H(+) [RHEA:23032]

Sub-pathway: 5-amino-1-(5-phospho-D-ribosyl)imidazole-4-carboxylate from 5-amino-1-(5-phospho-D-ribosyl)imidazole (N5-CAIR route)
Step 1 of 2: 5-(carboxyamino)imidazole ribonucleotide synthase (EC 6.3.4.18). Genes: purK (ENE75_12350, A0A3S2WUX2)
  5-amino-1-(5-phospho-beta-D-ribosyl)imidazole + hydrogencarbonate + ATP = 5-carboxyamino-1-(5-phospho-D-ribosyl)imidazole + ADP + phosphate + 2 H(+) [RHEA:19317]
Step 2 of 2: 5-(carboxyamino)imidazole ribonucleotide mutase (EC 5.4.99.18). Genes: purE (ENE75_12355, A0A3S3SCM2)
  5-carboxyamino-1-(5-phospho-D-ribosyl)imidazole + H(+) = 5-amino-1-(5-phospho-D-ribosyl)imidazole-4-carboxylate [RHEA:13193]

Sub-pathway: 5-amino-1-(5-phospho-D-ribosyl)imidazole-4-carboxamide from 5-amino-1-(5-phospho-D-ribosyl)imidazole-4-carboxylate
Step 1 of 2: phosphoribosylaminoimidazolesuccinocarboxamide synthase (EC 6.3.2.6). Genes: purC (ENE75_13975, A0A437JUJ6)
  5-amino-1-(5-phospho-D-ribosyl)imidazole-4-carboxylate + L-aspartate + ATP = (2S)-2-[5-amino-1-(5-phospho-beta-D-ribosyl)imidazole-4-carboxamido]succinate + ADP + phosphate + 2 H(+) [RHEA:22628]
Step 2 of 2: adenylosuccinate lyase (EC 4.3.2.2). Genes: ENE75_09075 (A0A3S2TNS8)
  N(6)-(1,2-dicarboxyethyl)-AMP = fumarate + AMP [RHEA:16853]
  (2S)-2-[5-amino-1-(5-phospho-beta-D-ribosyl)imidazole-4-carboxamido]succinate = 5-amino-1-(5-phospho-beta-D-ribosyl)imidazole-4-carboxamide + fumarate [RHEA:23920]

Sub-pathway: formate from 10-formyl-5,6,7,8-tetrahydrofolate
Step 1 of 1: formyltetrahydrofolate deformylase (EC 3.5.1.10). Genes: purU (ENE75_11145, A0A3S2VXF6)
  (6R)-10-formyltetrahydrofolate + H2O = (6S)-5,6,7,8-tetrahydrofolate + formate + H(+) [RHEA:19833]
